Glycosylphosphatidylinositol-anchor biosynthesis in Anaeromyces robustus

Class: Glycolipid biosynthesis. Proteins placed by automatic annotation (unreviewed entries).

Other members. Genes: BCR32DRAFT_287838 (A0A1Y1VQA8), BCR32DRAFT_237675 (A0A1Y1WJ15), BCR32DRAFT_270778 (A0A1Y1WVT5), BCR32DRAFT_295423 (A0A1Y1WXC1), BCR32DRAFT_232851 (A0A1Y1X663), BCR32DRAFT_202613 (A0A1Y1X9X9), BCR32DRAFT_219176 (A0A1Y1XAI2), BCR32DRAFT_266273 (A0A1Y1XFE8), BCR32DRAFT_227784 (A0A1Y1XPH9), BCR32DRAFT_215024 (A0A1Y1XPX2), BCR32DRAFT_324062 (A0A1Y1XR68), BCR32DRAFT_263718 (A0A1Y1XRJ7)
